Organism: Beta vulgaris
Source: MapMan bin assignment (PLAZA 5.0)

Genes assigned to this bin (1):
- EL10Ac6g15348

MapMan bin: Amino acid metabolism > degradation > gamma-aminobutyrate (GABA) > gamma-aminobutyric acid pyruvate transaminase
Identifier: 4.2.2.1
Parent bin: Amino acid metabolism > degradation > gamma-aminobutyrate (GABA)
